Organism: Stylophora pistillata. Proteins placed by automatic annotation (unreviewed entries).

Member: aminocarboxymuconate-semialdehyde decarboxylase (EC 4.1.1.45). Genes: Acmsd (AWC38_SpisGene1274, A0A2B4ST55)
  (2Z,4Z)-2-amino-3-carboxymuconate 6-semialdehyde + H(+) = 2-aminomuconate 6-semialdehyde + CO2 [RHEA:16557]

Pathway: quinolate metabolism (secondary metabolite metabolism) in Stylophora pistillata.
